Valine, leucine and isoleucine degradation - Komagataeibacter nataicola
KEGG pathway kna00280
Organism: Komagataeibacter nataicola (Prokaryotes > Bacteria > Alphaproteobacteria > Komagataeibacter)
Derived from the reference map by orthology, which does not show that the pathway is active here.
Class: Metabolism > Amino acid metabolism

## Reactions
* L-Leucine <=> 4-Methyl-2-oxopentanoate. L-Leucine + 2-Oxoglutarate <=> 4-Methyl-2-oxopentanoate + L-Glutamate (R01090, EC 2.6.1.42). Catalysed by branched-chain amino acid aminotransferase: B0W47_10085, B0W47_09110.
* Enzyme N6-(dihydrolipoyl)lysine => Enzyme N6-(lipoyl)lysine. Enzyme N6-(dihydrolipoyl)lysine + NAD+ <=> Enzyme N6-(lipoyl)lysine + NADH + H+ (R07618, EC 1.8.1.4). Catalysed by dihydrolipoyl dehydrogenase: B0W47_09965, B0W47_03370.
* (S)-Methylmalonate semialdehyde => Methylmalonate. (S)-Methylmalonate semialdehyde + NAD+ + H2O <=> Methylmalonate + NADH + H+ (R03869, EC 1.2.1.3). Catalysed by aldehyde dehydrogenase (NAD+): B0W47_06410.
* L-Valine <=> 3-Methyl-2-oxobutanoic acid. L-Valine + 2-Oxoglutarate <=> 3-Methyl-2-oxobutanoic acid + L-Glutamate (R01214, EC 2.6.1.42). Catalysed by branched-chain amino acid aminotransferase: B0W47_10085, B0W47_09110.
* L-Isoleucine <=> (S)-3-Methyl-2-oxopentanoic acid. L-Isoleucine + 2-Oxoglutarate <=> (S)-3-Methyl-2-oxopentanoic acid + L-Glutamate (R02199, EC 2.6.1.42). Catalysed by branched-chain amino acid aminotransferase: B0W47_10085, B0W47_09110.
